A KEGG organism pathway
Organism: Brumicola nitratireducens (Prokaryotes > Bacteria > other Gammaproteobacteria > Brumicola)
Derived from the reference map by orthology, which does not show that the pathway is active here.

## Interactions and regulation (reference wiring, genes placed by orthology)
- Key: -> activation, -| inhibition, => induced expression, =| repressed expression, --- binding, -+- dissociation, ..> indirect effect, -/- lost interaction, ... state change.
- C18G peptide -> phoQ
- phoQ -> phoP
- GNIT_2318 [sapA] --- dppB
- cpxA -> cpxR
- cpxR => amiA; GNIT_0428 [degP]/GNIT_0901 [degP]/GNIT_1980 [degP]; dsbA; GNIT_0201 [PPIA]/GNIT_2850 [PPIA]
- GNIT_2321 [sapD] --- dppB
- GNIT_2322 [sapF] --- GNIT_2320 [sapC]
- acrA group (acrA, GNIT_0288 [acrA], GNIT_0299 [acrA], GNIT_0575 [acrA], GNIT_1457 [acrA], GNIT_2827 [acrA], GNIT_3375 [acrA]) --- GNIT_0287 [acrB] group (GNIT_0287 [acrB], GNIT_0300 [acrB], GNIT_0574 [acrB], GNIT_1310 [acrB], GNIT_1458 [acrB], GNIT_2826 [acrB], GNIT_3374 [acrB])
- the complex of acrA group + GNIT_0287 [acrB] group --- tolC
- lpxA -> KDO2-lipid A

## Genes
- phoQ (GNIT_1425): sensor histidine kinase [K07637; EC 2.7.13.3]
- phoP (GNIT_1426): response regulator in two-component regulatory system with PhoQ [K07660]
- eptA (GNIT_0914): putative sulfatase [K03760; EC 2.7.8.43]
- GNIT_2318: extracellular solute-binding protein [K19226]
- dppB (GNIT_2319): peptide transport protein (ABC superfamily, membrane) [K19227]
- GNIT_2320: peptide transport protein (ABC superfamily, membrane) [K19228]
- GNIT_2321: putative peptide ABC transporter, ATP-binding protein [K19229]
- GNIT_2322: peptide ABC transporter, ATP-binding protein [K19230]
- cpxA (GNIT_0489): signal transduction histidine kinase [K07640; EC 2.7.13.3]
- cpxR (GNIT_0488): Transcriptional regulatory protein CpxR [K07662]
- amiA (GNIT_3144): N-acetylmuramoyl-l-alanine amidase II, murein hydrolase [K01448; EC 3.5.1.28]
- GNIT_0428: peptidase [K04771; EC 3.4.21.107]
- GNIT_0901: protease DO [K04771; EC 3.4.21.107]
- GNIT_1980: serine proteinase HtrA/DegQ/DegS family protein [K04771; EC 3.4.21.107]
- dsbA (GNIT_2841): thiol:disulfide interchange protein DsbA [K03673; EC 1.8.4.15]
- dsbA (GNIT_2843): thiol:disulfide interchange protein DsbA [K03673; EC 1.8.4.15]
- GNIT_0201: peptidyl-prolyl cis-trans isomerase, cyclophilin type [K03767; EC 5.2.1.8]
- GNIT_2850: Peptidyl-prolyl cis-trans isomerase (rotamase), cyclophilin family protein [K03767; EC 5.2.1.8]
- GNIT_0288: efflux transporter, RND family, MFP subunit [K03585]
- GNIT_0299: putative auxiliary transport protein, MFP family [K03585]
- GNIT_0575: RND family efflux system membrane fusion protein [K03585]
- acrA (GNIT_1311): acriflavine resistance protein a precursor [K03585]
- GNIT_1457: RND family efflux transporter MFP subunit [K03585]
- GNIT_2827: HlyD family secretion protein [K03585]
- GNIT_3375: efflux transporter, RND family, MFP subunit [K03585]
- GNIT_0287: AcrB/AcrD/AcrF family protein [K18138]
- GNIT_0300: acriflavin resistance protein [K18138]
- GNIT_0574: RND family efflux transporter [K18138]
- GNIT_1310: acriflavine resistance protein B [K18138]
- GNIT_1458: acriflavin resistance protein [K18138]
- GNIT_2826: RND family efflux transporter [K18138]
- GNIT_3374: acriflavin resistance protein [K18138]
- tolC (GNIT_2885): outer membrane channel precursor protein [K12340]
- lpxA (GNIT_2446): acyl-(acyl-carrier-protein)--UDP-N-acetylglucosamine O-acyltransferase [K00677; EC 2.3.1.129]

Name of this pathway: Cationic antimicrobial peptide (CAMP) resistance - Brumicola nitratireducens
KEGG pathway gni01503
Class: Human Diseases > Drug resistance: antimicrobial

Cationic antimicrobial peptides (CAMPs) play an important role in host defense against microbial infection and are key components of the innate immune response. These are found among all classes of life ranging from prokaryotes to humans. In addition to the natural peptides, thousands of synthetic variants have been produced. CAMPs weaken the integrity of the bacterial inner and outer membranes and subsequently kill bacterial cells. On the other hand, bacteria have developed a number of mechanisms against CAMPs. These resistance mechanisms include decreased affinity to CAMPs by substitution of anionic cell surface constituents with cationic molecules; biosynthesis and crosslinking of cell envelope components; external trapping mechanisms that bind or neutralize the CAMPs by direct secretion of proteins, or the release of CAMPs binding molecules from the host cell surface; membrane efflux pumps; and production of peptidases.
